Priestia aryabhattai SGAir0257

Carbohydrate-active enzymes of this genome, by CAZy family (locus or protein name [GenBank protein]).
Taxonomy ID: 412384
Lineage: cellular organisms; Bacteria; Bacillati; Bacillota; Bacilli; Caryophanales; Bacillaceae; Priestia
Glycoside Hydrolases (GH) in 42 proteins; GlycosylTransferases (GT) in 52 proteins; Polysaccharide Lyases (PL) in 1 proteins; Carbohydrate Esterases (CE) in 14 proteins; Carbohydrate-Binding Modules (CBM) in 28 proteins

GH1
  C1N65_16385 [XIH44584.1]
  C1N65_08325 [XIH43060.1]
GH2
  C1N65_10465 [XIH43460.1]
GH4
  C1N65_03985 [XIH42228.1]
  C1N65_13555 [XIH44044.1]
  C1N65_05120 [XIH42449.1]
GH13
  C1N65_25535 [XIH46314.1]
  C1N65_12075 [XIH43767.1]
  C1N65_17925 [XIH44870.1]
  C1N65_07125 [XIH42829.1]
  C1N65_04860 (TreC) [XIH42400.1]
  C1N65_03395 [XIH42115.1]
GH14+CBM20
  C1N65_01845 [XIH41858.1]
GH23
  C1N65_28365 [XIH46927.1]
  C1N65_03735 [XIH42181.1]
GH25
  C1N65_11770 [XIH43706.1]
  C1N65_11280 [XIH43613.1]
GH28
  C1N65_09245 [XIH46403.1]
GH31
  C1N65_17690 [XIH44827.1]
  C1N65_16705 [XIH44644.1]
GH32
  C1N65_07795 [XIH42959.1]
  C1N65_18600 [XIH44998.1]
  C1N65_17920 [XIH44869.1]
  C1N65_07680 [XIH42936.1]
GH32+CBM66+CBM66+CBM38+GH32+CBM66
  C1N65_07835 [XIH42967.1]
GH36
  C1N65_02375 [XIH41942.1]
GH39
  C1N65_05595 [XIH42537.1]
GH42
  C1N65_09250 [XIH43230.1]
GH57+GT4
  C1N65_21825 [XIH45624.1]
GH68
  C1N65_07805 [XIH42961.1]
  C1N65_07675 [XIH42935.1]
GH170
  C1N65_04525 [XIH42335.1]
  C1N65_05135 [XIH42452.1]
GH176
  C1N65_18965 [XIH45067.1]
GHnc
  C1N65_27740 [XIH46863.1]
  C1N65_28610 [XIH46977.1]
GT1
  C1N65_15920 [XIH44496.1]
  C1N65_15350 [XIH44385.1]
  C1N65_17845 [XIH44856.1]
  C1N65_07450 [XIH42890.1]
GT2
  C1N65_16510 [XIH44608.1]
  C1N65_19765 [XIH45219.1]
  C1N65_26250 [XIH46560.1]
  C1N65_05625 [XIH42541.1]
  C1N65_10170 [XIH43403.1]
  C1N65_05500 [XIH42521.1]
  C1N65_18500 (PgaC) [XIH44979.1]
  C1N65_26440 (fragment) [XIH46601.1]
  C1N65_09710 [XIH43318.1]
  C1N65_26235 [XIH46600.1]
  C1N65_04780 [XIH42384.1]
  C1N65_19165 [XIH45103.1]
  C1N65_14600 [XIH44240.1]
  C1N65_25430 [XIH46294.1]
  C1N65_26740 [XIH46638.1]
  C1N65_26220 [XIH46555.1]
  C1N65_26020 (fragment) [XIH46599.1]
GT2+GT2
  C1N65_18725 [XIH45021.1]
  C1N65_18715 [XIH46456.1]
GT4
  C1N65_26290 [XIH46568.1]
  C1N65_26210 [XIH46553.1]
  C1N65_26230 [XIH46557.1]
  C1N65_25425 [XIH46293.1]
  C1N65_06885 (BshA) [XIH42783.1]
  C1N65_23580 [XIH45959.1]
  C1N65_26225 [XIH46556.1]
GT5
  C1N65_23760 [XIH45993.1]
GT26
  C1N65_24945 [XIH46201.1]
GT28
  C1N65_14980 [XIH44314.1]
  C1N65_24430 [XIH46101.1]
  C1N65_08210 [XIH43038.1]
  C1N65_14680 [XIH44256.1]
GT35
  C1N65_23755 [XIH45992.1]
GT51
  C1N65_14700 [XIH44260.1]
  C1N65_25290 [XIH46267.1]
  C1N65_03085 [XIH42075.1]
  C1N65_06960 [XIH42798.1]
GT119
  C1N65_26945 [XIH46676.1]
  C1N65_26620 [XIH46619.1]
  C1N65_06790 [XIH42764.1]
  C1N65_20680 [XIH45398.1]
  C1N65_19410 [XIH45151.1]
  C1N65_16805 [XIH44664.1]
  C1N65_08100 (fragment) [XIH43017.1]
  C1N65_14400 [XIH44202.1]
GT122
  C1N65_05630 [XIH42542.1]
GTnc+GTnc
  C1N65_26745 [XIH46639.1]
PL9
  C1N65_27410 (fragment) [XIH46745.1]
CE4
  C1N65_09545 [XIH43286.1]
  C1N65_14690 [XIH44258.1]
  C1N65_16505 [XIH44607.1]
  C1N65_18490 (IcaB) [XIH44977.1]
  C1N65_20010 [XIH45266.1]
  C1N65_08215 [XIH43039.1]
  C1N65_09470 [XIH43272.1]
  C1N65_18765 [XIH45029.1]
  C1N65_02005 (PdaA) [XIH41890.1]
  C1N65_00880 (PdaB) [XIH41710.1]
  C1N65_09750 [XIH43325.1]
CE9
  C1N65_05865 (NagA) [XIH42586.1]
CE14
  C1N65_06880 (Bshb1) [XIH42782.1]
CEnc
  C1N65_17455 [XIH46445.1]
CBM41+CBM41+CBM48+GH13
  C1N65_09780 (PulA) [XIH46409.1]
CBM50
  C1N65_19235 [XIH45117.1]
  C1N65_13335 [XIH44006.1]
  C1N65_14665 [XIH44253.1]
  C1N65_06535 [XIH42716.1]
  C1N65_21120 [XIH45484.1]
  C1N65_19780 [XIH45222.1]
  C1N65_10340 [XIH43437.1]
  C1N65_22675 (SpoviD) [XIH45781.1]
  C1N65_06370 [XIH42685.1]
  C1N65_22520 [XIH45751.1]
CBM50+CBM50
  C1N65_15725 [XIH44459.1]
  C1N65_15505 [XIH44416.1]
  C1N65_14670 [XIH44254.1]
  C1N65_02470 [XIH41956.1]
CBM50+CBM50+CBM50
  C1N65_11095 [XIH43577.1]
  C1N65_24970 [XIH46206.1]
CBM50+CBM50+GH18
  C1N65_08485 [XIH43091.1]
  C1N65_07445 [XIH46392.1]
  C1N65_00105 [XIH41582.1]
CBM68+CBM48+GH13
  C1N65_23465 (PulA) [XIH45936.1]
CBMnc
  C1N65_03900 [XIH42213.1]
CBMnc+GH13
  C1N65_23775 [XIH45996.1]